Phospholipid metabolism in Inhella inkyongensis

Class: Lipid metabolism. Proteins placed by automatic annotation (unreviewed entries).

Member: acyl phosphate:glycerol-3-phosphate acyltransferase (EC 2.3.1.275). Genes: plsY (HNQ51_001605, A0A840S6S7)
  an acyl phosphate + sn-glycerol 3-phosphate = a 1-acyl-sn-glycero-3-phosphate + phosphate [RHEA:34075]
Member: phosphate acyltransferase (EC 2.3.1.274). Genes: plsX (HNQ51_001772, A0A840S4R2)
  a fatty acyl-[ACP] + phosphate = an acyl phosphate + holo-[ACP] [RHEA:42292]
